2-deoxy-D-ribose 1-phosphate degradation in Klebsiella indica

Class: Carbohydrate degradation. Proteins placed by automatic annotation (unreviewed entries).

Sub-pathway: D-glyceraldehyde 3-phosphate and acetaldehyde from 2-deoxy-alpha-D-ribose 1-phosphate
Step 2 of 2: deoxyribose-phosphate aldolase (EC 4.1.2.4). Genes: deoC (FE839_16395, A0A5R9LEQ1)
  2-deoxy-D-ribose 5-phosphate = D-glyceraldehyde 3-phosphate + acetaldehyde [RHEA:12821]
